Pyridoxine 5'-phosphate biosynthesis in Planctomicrobium piriforme

Class: Cofactor biosynthesis. Proteins placed by automatic annotation (unreviewed entries).

Sub-pathway: pyridoxine 5'-phosphate from D-erythrose 4-phosphate
Step 3 of 5: phosphoserine transaminase (EC 2.6.1.52). Genes: serC (SAMN05421753_101381, A0A1I3BEG5)
  4-(phosphooxy)-L-threonine + 2-oxoglutarate = (R)-3-hydroxy-2-oxo-4-phosphooxybutanoate + L-glutamate [RHEA:16573]
  O-phospho-L-serine + 2-oxoglutarate = 3-phosphooxypyruvate + L-glutamate [RHEA:14329]
Step 5 of 5: pyridoxine 5'-phosphate synthase (EC 2.6.99.2). Genes: pdxJ (SAMN05421753_10714, A0A1I3GIR7)
  3-amino-2-oxopropyl phosphate + 1-deoxy-D-xylulose 5-phosphate = pyridoxine 5'-phosphate + phosphate + 2 H2O + H(+) [RHEA:15265]
